Methionine biosynthesis in Desulfatibacillum aliphaticivorans AK-1

Genome GCF_000021905.1 (Thermodesulfobacteriota); 5 of 10 orthologous groups present.

- ThrA, Homoserine dehydrogenase (COG0460; EC 1.1.1.3): DALK_RS03710 (WP_012609855.1, 442 aa)
- MetC, Cystathionine gamma-synthase (COG0626; EC 2.5.1.48): DALK_RS04420 (WP_012609993.1, 375 aa)
- MetE, Methionine synthase II (cobalamin-independent) (COG0620; EC 2.1.1.14): DALK_RS26675 (WP_015949900.1, 361 aa)
- MetH2, Methionine synthase I, cobalamin-binding domain (COG1410; EC 2.1.1.13): DALK_RS03570 (WP_012609827.1, 293 aa), DALK_RS23755 (WP_015949336.1, 262 aa), DALK_RS25215 (WP_015949623.1, 269 aa), DALK_RS28570 (WP_015948927.1, 225 aa)
- MetK, S-adenosylmethionine synthetase (COG0192; EC 2.5.1.6): DALK_RS12925 (WP_319792476.1, 390 aa), DALK_RS16790 (WP_015948003.1, 389 aa), DALK_RS20760 (WP_043809711.1, 396 aa)
Not found in this genome: MetA (COG1897), MET2 (COG2021), MET17 (COG2873), MetH1 (COG0646), MetK2 (COG1812)
